L-leucine biosynthesis in Methanococcus aeolicus Nankai-3

Class: Amino-acid biosynthesis. Proteins placed by automatic annotation (unreviewed entries).

Sub-pathway: L-leucine from 3-methyl-2-oxobutanoate
Step 2 of 4: 3-isopropylmalate dehydratase (EC 4.2.1.33). Genes: leuC (Maeo_0289, A6UTQ6), leuC (Maeo_0311, A6UTS7), leuD (Maeo_0347, A6UTW2), leuD (Maeo_0652, A6UUR4)
  (2R,3S)-3-isopropylmalate = (2S)-2-isopropylmalate [RHEA:32287]
Step 4 of 4: branched-chain-amino-acid transaminase (EC 2.6.1.42). Genes: ilvE (Maeo_1195, A6UWA0)
  L-valine + 2-oxoglutarate = 3-methyl-2-oxobutanoate + L-glutamate [RHEA:24813]
  L-isoleucine + 2-oxoglutarate = (S)-3-methyl-2-oxopentanoate + L-glutamate [RHEA:24801]
  L-leucine + 2-oxoglutarate = 4-methyl-2-oxopentanoate + L-glutamate [RHEA:18321]
